Organism: Mus musculus (translated from human by orthology)
Evidence: text mining, prediction, high-throughput screens or automatic expansion of pathway diagrams; not curated as such by hand

Text-mined or predicted regulation:
- Transcription factors without a cited paper, each regulates transcription of [this gene product]: Foxa1, Stat1, Tfap2c [PAZAR, DoRothEA confidence D]; Znf263 [HOCOMOCO, JASPAR, PAZAR, DoRothEA confidence C]

Target: Tcl1b4
Identifier: P56844
Protein name: Protein TCL1B4